Type IV secretion system in Sphingobacterium lactis DSM 22361

Genome GCF_011046555.1 (Bacteroidota); 2 of 18 orthologous groups present.

- VirB4, Type IV secretion system ATPase VirB4 (COG3451): G6N79_RS14375 (WP_103905095.1, 834 aa)
- VirD4, Type IV secretion/DNA transfer system ATPase VirD4/TraG/TraD (COG3505): G6N79_RS14280 (WP_091098840.1, 667 aa)
Not found in this genome: VirB1 (COG6031), VirB2 (COG3838), VirB3 (COG3702), VirB5 (COG6032), VirB6 (COG3704), VirB7 (COG6033), VirB8 (COG3736), VirB9 (COG3504), VirB10 (COG2948), VirB11 (COG0630), VirD2 (COG3843), VirJ (COG3946), TraF (COG4959), TrbD (COG5268), TrbF (COG3701), TrbL (COG3846)
